TCA cycle, glyoxylate bypass in Lacunisphaera limnophila IG16b

Genome GCF_001746835.1 (Verrucomicrobiota); 1 of 2 orthologous groups present.

- AceB, Malate synthase (COG2225; EC 2.3.3.9): Verru16B_RS06710 (WP_069961557.1, 530 aa)
Not found in this genome: AceA (COG2224)
